Gut microbiome atlas model msp_1072: Tryptophan metabolism
Organism: unclassified Christensenellaceae-Catabacteriaceae (metagenomic species pangenome msp_1072)
5 reactions.
The model file names no subsystems; reactions are grouped by the subsystem or pathway that their identifiers have in BiGG, VMH, KEGG or MetaCyc, so a group may be only a fragment of its pathway.

reaction | equation | compartment | EC | gene rule | PMID
rxn00729: N-Formylanthranilate amidohydrolase | H2O + Formylanthranilate ⇌ Formate + H+ + Anthranilate | cytosol | 3.5.1.9 | - | -
rxn01437: N-Formyl-L-kynurenine amidohydrolase | H2O + N-Formylkynurenine ⇌ Formate + H+ + L-Kynurenine | cytosol | 3.5.1.9 | - | -
rxn03362: Aryl-formylamine amidohydrolase | H2O + 5-Hydroxy-N-formylkynurenine ⇌ Formate + H+ + 5-Hydroxykynurenine | cytosol | 3.5.1.9 | - | -
rxn01937: Indole-3-acetaldehyde:NAD+ oxidoreductase | H2O + NAD + Indoleacetaldehyde → NADH + 2 H+ + Indoleacetate | cytosol | 1.2.1.3 | - | -
rxn03354: 5-Hydroxyindoleacetaldehyde:NAD+ oxidoreductase | H2O + NAD + 5-Hydroxyindoleacetaldehyde → NADH + 2 H+ + 5-Hydroxyindoleacetate | cytosol | 1.2.1.3 | - | -